Organism: Sequoiadendron giganteum
Source: MapMan bin assignment (PLAZA 5.0)

Pullulanase (3):
SEGI_14076, SEGI_29889, SEGI_30136

MapMan bin: Carbohydrate metabolism > starch metabolism > degradation > hydrolysis and phosphorolysis > starch-debranching activities
Identifier: 3.2.3.3.2
Parent bin: Carbohydrate metabolism > starch metabolism > degradation > hydrolysis and phosphorolysis
Child terms with annotated genes: Carbohydrate metabolism > starch metabolism > degradation > hydrolysis and phosphorolysis > starch-debranching activities > pullulanase (PU1) (3)
